A KEGG organism pathway
Organism: Lentzea guizhouensis (Prokaryotes > Bacteria > Actinomycetota > Lentzea)
Projected from a reference pathway through KEGG orthologs, so not all of it need apply to this organism.

## Reactions
* L-Glutamate => gamma-L-Glutamyl-L-cysteine. ATP + L-Glutamate + L-Cysteine <=> ADP + Orthophosphate + gamma-L-Glutamyl-L-cysteine (R00894, EC 6.3.2.2). Catalysed by glutamate---cysteine ligase: BBK82_27270; glutamate---cysteine ligase / carboxylate-amine ligase: BBK82_25000, BBK82_27730, BBK82_42200, BBK82_42640, BBK82_46600.
* 5-Oxoproline => L-Glutamate. ATP + 5-Oxoproline + 2 H2O <=> ADP + Orthophosphate + L-Glutamate (R00251, EC 3.5.2.9). Catalysed by 5-oxoprolinase (ATP-hydrolysing) subunit A: BBK82_21990, BBK82_15120.
* Glutathione => Glutathione disulfide. Hydrogen peroxide + 2 Glutathione <=> Glutathione disulfide + 2 H2O (R00274, EC 1.11.1.9). Catalysed by glutathione peroxidase: BBK82_41820.
* Glutathione => Cys-Gly + L-Glutamate. Glutathione + H2O <=> Cys-Gly + L-Glutamate (R00494, EC 3.4.19.13). Catalysed by gamma-glutamyltranspeptidase / glutathione hydrolase: BBK82_14240, BBK82_44480, BBK82_45790.
* Cys-Gly => Glycine + L-Cysteine. Cys-Gly + H2O <=> L-Cysteine + Glycine (R00899, EC 3.4.11.1, 3.4.11.2). Catalysed by leucyl aminopeptidase: BBK82_02375, BBK82_09535; aminopeptidase N: BBK82_04795.
* Glutathione + L-Amino acid => (5-L-Glutamyl)-L-amino acid + Cys-Gly. Glutathione + L-Amino acid <=> Cys-Gly + (5-L-Glutamyl)-L-amino acid (R01262, EC 2.3.2.2). Catalysed by gamma-glutamyltranspeptidase / glutathione hydrolase: BBK82_14240, BBK82_44480, BBK82_45790.
* R-S-Glutathione => R-S-Cysteinylglycine + L-Glutamate. R-S-Glutathione + H2O <=> R-S-Cysteinylglycine + L-Glutamate (R03916, EC 2.3.2.2). Catalysed by gamma-glutamyltranspeptidase / glutathione hydrolase: BBK82_14240, BBK82_44480, BBK82_45790.
* R-S-Cysteinylglycine => S-Substituted L-cysteine + Glycine. R-S-Cysteinylglycine + H2O <=> S-Substituted L-cysteine + Glycine (R04951, EC 3.4.11.1, 3.4.11.2). Catalysed by leucyl aminopeptidase: BBK82_02375, BBK82_09535; aminopeptidase N: BBK82_04795.
* NADP+ => NADPH. Isocitrate + NADP+ <=> 2-Oxoglutarate + CO2 + NADPH + H+ (R00267, EC 1.1.1.42). Catalysed by isocitrate dehydrogenase: BBK82_18410.
* NADP+ => NADPH. 6-Phospho-D-gluconate + NADP+ <=> D-Ribulose 5-phosphate + CO2 + NADPH + H+ (R01528, EC 1.1.1.44). Catalysed by 6-phosphogluconate dehydrogenase: BBK82_23485, BBK82_14505.
* NADP+ => NADPH. beta-D-Glucose 6-phosphate + NADP+ <=> D-Glucono-1,5-lactone 6-phosphate + NADPH + H+ (R02736, EC 1.1.1.363, 1.1.1.49). Catalysed by glucose-6-phosphate 1-dehydrogenase: BBK82_27495.
* L-Ornithine => Putrescine. L-Ornithine <=> Putrescine + CO2 (R00670, EC 4.1.1.17). Catalysed by ornithine decarboxylase: BBK82_23670.
* Putrescine => Spermidine. S-Adenosylmethioninamine + Putrescine <=> 5'-Methylthioadenosine + Spermidine (R01920, EC 2.5.1.16). Catalysed by spermidine synthase: BBK82_23660.
* Cadaverine => Aminopropylcadaverine. S-Adenosylmethioninamine + Cadaverine <=> 5'-Methylthioadenosine + Aminopropylcadaverine (R08359, EC 2.5.1.16). Catalysed by spermidine synthase: BBK82_23660.

The pathway described above: Glutathione metabolism - Lentzea guizhouensis
KEGG pathway led00480
Class: Metabolism > Metabolism of other amino acids
